Arginine and proline metabolism in Gillisia marina CBA3202
Subsystem of EMBL GEMs Gillisia marina CBA3202, a genome-scale metabolic model of Gillisia marina CBA3202. It holds 14 reactions and 13 genes.
The model file names no subsystems; reactions are grouped by the subsystem or pathway that their identifiers have in BiGG, VMH, KEGG or MetaCyc, so a group may be only a fragment of its pathway.

1. Acetylornithine transaminase (ACOTA), EC 2.6.1.11
   N2-Acetyl-L-ornithine + 2-Oxoglutarate ⇌ N-Acetyl-L-glutamate 5-semialdehyde + L-Glutamate  (cytosol)
   Genes: WP_010231194.1

2. Glutamate 5-kinase (GLU5K), EC 2.7.2.11
   ATP + L-Glutamate → ADP + L-Glutamate 5-phosphate  (cytosol)
   Genes: WP_010228261.1

3. Glutamate-5-semialdehyde dehydrogenase (G5SD), EC 1.2.1.41
   L-Glutamate 5-phosphate + H+ + NADPH → L-Glutamate 5-semialdehyde + NADP+ + Phosphate  (cytosol)
   Genes: WP_010228269.1

4. L-glutamate 5-semialdehyde dehydratase (spontaneous) (G5SADs)
   L-Glutamate 5-semialdehyde → 1-Pyrroline-5-carboxylate + H+ + H2O  (cytosol)
   Genes: none (spontaneous)

5. 1-pyrroline-5-carboxylate dehydrogenase (P5CD), EC 1.5.1.12
   1-Pyrroline-5-carboxylate + 2 H2O + NAD+ → L-Glutamate + H+ + NADH  (cytosol)
   Genes: WP_010227675.1 or WP_010227975.1

6. Pyrroline-5-carboxylate reductase (P5CR), EC 1.5.1.2
   1-Pyrroline-5-carboxylate + 2 H+ + NADPH → NADP+ + L-Proline  (cytosol)
   Genes: WP_010228260.1

7. Proline dehydrogenase (PROD2), EC 1.5.99.8
   FAD + L-Proline → 1-Pyrroline-5-carboxylate + FADH2 + H+  (cytosol)
   Genes: WP_010227675.1

8. Aminopeptidase (pro-gly) (AMPTASEPG)
   H2O + L-Prolinylglycine → Glycine + L-Proline  (cytosol)
   Genes: WP_010228183.1 or WP_010231216.1 or WP_010232359.1

9. Carbamoyl-phosphate synthase (glutamine-hydrolysing) (CBPS), EC 6.3.5.5
   2 ATP + L-Glutamine + H2O + Bicarbonate → 2 ADP + Carbamoyl phosphate + L-Glutamate + 2 H+ + Phosphate  (cytosol)
   Genes: WP_010230475.1

10. Ornithine transaminase (ORNTA), EC 2.6.1.13
   2-Oxoglutarate + Ornithine → L-Glutamate + L-Glutamate 5-semialdehyde  (cytosol)
   Genes: WP_010229206.1 or WP_010231194.1

11. Putrescine Transaminase (PTRCTA), EC 2.6.1.82
   2-Oxoglutarate + Putrescine → 4-Aminobutanal + L-Glutamate  (cytosol)
   Genes: WP_010231194.1

12. Aminobutyraldehyde dehydrogenase (ABUTD), EC 1.2.1.3
   4-Aminobutanal + H2O + NAD+ → 4-Aminobutanoate + 2 H+ + NADH  (cytosol)
   Genes: WP_010230701.1

13. Succinate-semialdehyde dehydrogenase (NAD) (SSALx), EC 1.2.1.24
   H2O + NAD+ + Succinic semialdehyde → 2 H+ + NADH + Succinate  (cytosol)
   Genes: WP_010228483.1

14. Succinate-semialdehyde dehydrogenase (NADP) (SSALy), EC 1.2.1.79
   H2O + NADP+ + Succinic semialdehyde → 2 H+ + NADPH + Succinate  (cytosol)
   Genes: WP_010228483.1